IMP biosynthesis via de novo pathway in Methanoculleus bourgensis MS2

Class: Purine metabolism. Proteins placed by automatic annotation (unreviewed entries).

Sub-pathway: IMP from 5-formamido-1-(5-phospho-D-ribosyl)imidazole-4-carboxamide
Step 1 of 1: IMP cyclohydrolase (EC 3.5.4.10); phosphoribosylaminoimidazolecarboxamide formyltransferase (EC 2.1.2.3). Genes: purH (BN140_2286, I7LNL9)
  IMP + H2O = 5-formamido-1-(5-phospho-D-ribosyl)imidazole-4-carboxamide [RHEA:18445]
  (6R)-10-formyltetrahydrofolate + 5-amino-1-(5-phospho-beta-D-ribosyl)imidazole-4-carboxamide = 5-formamido-1-(5-phospho-D-ribosyl)imidazole-4-carboxamide + (6S)-5,6,7,8-tetrahydrofolate [RHEA:22192]

Sub-pathway: N(1)-(5-phospho-D-ribosyl)glycinamide from 5-phospho-alpha-D-ribose 1-diphosphate
Step 1 of 2: amidophosphoribosyltransferase (EC 2.4.2.14). Genes: purF (BN140_0113, I7KAV5)
  5-phospho-beta-D-ribosylamine + L-glutamate + diphosphate = 5-phospho-alpha-D-ribose 1-diphosphate + L-glutamine + H2O [RHEA:14905]
Step 2 of 2: phosphoribosylamine--glycine ligase (EC 6.3.4.13). Genes: purD (BN140_1931, I7LN73)
  5-phospho-beta-D-ribosylamine + glycine + ATP = N(1)-(5-phospho-beta-D-ribosyl)glycinamide + ADP + phosphate + H(+) [RHEA:17453]

Sub-pathway: N(2)-formyl-N(1)-(5-phospho-D-ribosyl)glycinamide from N(1)-(5-phospho-D-ribosyl)glycinamide (10-formyl THF route)
Step 1 of 1: phosphoribosylglycinamide formyltransferase 1 (EC 2.1.2.2). Genes: purN (BN140_0290, I7J799)
  N(1)-(5-phospho-beta-D-ribosyl)glycinamide + (6R)-10-formyltetrahydrofolate = N(2)-formyl-N(1)-(5-phospho-beta-D-ribosyl)glycinamide + (6S)-5,6,7,8-tetrahydrofolate + H(+) [RHEA:15053]

Sub-pathway: 5-amino-1-(5-phospho-D-ribosyl)imidazole from N(2)-formyl-N(1)-(5-phospho-D-ribosyl)glycinamide
Step 1 of 2: phosphoribosylformylglycinamidine synthase (EC 6.3.5.3). Genes: purL (BN140_1374, I7KCV9), purS (BN140_0549, I7LIZ8)
  N(2)-formyl-N(1)-(5-phospho-beta-D-ribosyl)glycinamide + L-glutamine + ATP + H2O = 2-formamido-N(1)-(5-O-phospho-beta-D-ribosyl)acetamidine + L-glutamate + ADP + phosphate + H(+) [RHEA:17129]
Step 1 of 2: phosphoribosylformylglycinamidine synthase (EC 6.3.5.3); glutaminase (EC 3.5.1.2). Genes: purQ (BN140_0548, I7KBK8)
  N(2)-formyl-N(1)-(5-phospho-beta-D-ribosyl)glycinamide + L-glutamine + ATP + H2O = 2-formamido-N(1)-(5-O-phospho-beta-D-ribosyl)acetamidine + L-glutamate + ADP + phosphate + H(+) [RHEA:17129]
  L-glutamine + H2O = L-glutamate + NH4(+) [RHEA:15889]
Step 2 of 2: phosphoribosylformylglycinamidine cyclo-ligase (EC 6.3.3.1). Genes: purM (BN140_0105, I7J734)
  2-formamido-N(1)-(5-O-phospho-beta-D-ribosyl)acetamidine + ATP = 5-amino-1-(5-phospho-beta-D-ribosyl)imidazole + ADP + phosphate + H(+) [RHEA:23032]

Sub-pathway: 5-amino-1-(5-phospho-D-ribosyl)imidazole-4-carboxylate from 5-amino-1-(5-phospho-D-ribosyl)imidazole (N5-CAIR route)
Step 2 of 2: 5-(carboxyamino)imidazole ribonucleotide mutase (EC 5.4.99.18). Genes: purE (BN140_1488, I7KD08)
  5-carboxyamino-1-(5-phospho-D-ribosyl)imidazole + H(+) = 5-amino-1-(5-phospho-D-ribosyl)imidazole-4-carboxylate [RHEA:13193]

Sub-pathway: 5-amino-1-(5-phospho-D-ribosyl)imidazole-4-carboxamide from 5-amino-1-(5-phospho-D-ribosyl)imidazole-4-carboxylate
Step 1 of 2: phosphoribosylaminoimidazolesuccinocarboxamide synthase (EC 6.3.2.6). Genes: purC (BN140_0550, I7J7K6)
  5-amino-1-(5-phospho-D-ribosyl)imidazole-4-carboxylate + L-aspartate + ATP = (2S)-2-[5-amino-1-(5-phospho-beta-D-ribosyl)imidazole-4-carboxamido]succinate + ADP + phosphate + 2 H(+) [RHEA:22628]
Step 2 of 2: adenylosuccinate lyase (EC 4.3.2.2). Genes: purB (BN140_2368, I7KDX9)
  (2S)-2-[5-amino-1-(5-phospho-beta-D-ribosyl)imidazole-4-carboxamido]succinate = 5-amino-1-(5-phospho-beta-D-ribosyl)imidazole-4-carboxamide + fumarate [RHEA:23920]
  N(6)-(1,2-dicarboxyethyl)-AMP = fumarate + AMP [RHEA:16853]
